Pyridoxal 5'-phosphate biosynthesis in Saccharolobus shibatae

Class: Cofactor biosynthesis. Proteins placed by automatic annotation (unreviewed entries).

Member: pyridoxal 5'-phosphate synthase (glutamine hydrolyzing) (EC 4.3.3.6). Genes: pdxS (J5U22_02858, A0A8F5BXD0)
  aldehydo-D-ribose 5-phosphate + D-glyceraldehyde 3-phosphate + L-glutamine = pyridoxal 5'-phosphate + L-glutamate + phosphate + 3 H2O + H(+) [RHEA:31507]
Member: pyridoxal 5'-phosphate synthase (glutamine hydrolyzing) (EC 4.3.3.6); glutaminase (EC 3.5.1.2). Genes: pdxT (J5U22_02857, A0A8F5BXK0)
  aldehydo-D-ribose 5-phosphate + D-glyceraldehyde 3-phosphate + L-glutamine = pyridoxal 5'-phosphate + L-glutamate + phosphate + 3 H2O + H(+) [RHEA:31507]
  L-glutamine + H2O = L-glutamate + NH4(+) [RHEA:15889]
